Biosynthesis of various plant secondary metabolites - Actinobacteria bacterium
KEGG pathway abai00999
Organism: Actinobacteria bacterium (Prokaryotes > Bacteria > Actinomycetota > unclassified Actinomycetes)
Derived from the reference map by orthology, which does not show that the pathway is active here.
Only part of this genome's gene assignments is listed here.
Class: Metabolism > Biosynthesis of other secondary metabolites

[Reactions]
  L-Methionine => S-Adenosyl-L-methionine. Orthophosphate + Diphosphate + S-Adenosyl-L-methionine <=> ATP + L-Methionine + H2O (R00177, EC 2.5.1.6). Catalysed by S-adenosylmethionine synthetase: IMCC26256_111036.
  cis-beta-D-Glucosyl-2-hydroxycinnamate => cis-2-Hydroxycinnamate. cis-beta-D-Glucosyl-2-hydroxycinnamate + H2O <=> cis-2-Hydroxycinnamate + D-Glucose (R04998, EC 3.2.1.21). Catalysed by beta-glucosidase: IMCC26256_111541; beta-glucosidase: IMCC26256_111571, IMCC26256_112016.
  3-Dehydroshikimate => 3,5-Dehydroshikimate. 3-Dehydroshikimate + NADP+ <=> 3,5-Dehydroshikimate + NADPH + H+ (R12885, EC 1.1.1.25). Catalysed by shikimate dehydrogenase: IMCC26256_111003.
